Alginate biosynthesis in Neptunomonas antarctica

Class: Glycan biosynthesis. Proteins placed by automatic annotation (unreviewed entries).

Other members. Genes: SAMN05421760_101870 (A0A1N7JB05), SAMN05421760_1011037 (A0A1N7JEU6)
